Arginine biosynthesis in Wolinella succinogenes DSM 1740

Genome GCF_000196135.1 (Campylobacterota); 12 of 12 orthologous groups present.

- ArgA, N-acetylglutamate synthase (COG1246; EC 2.3.1.1): WS_RS09735 (WP_011139846.1, 152 aa)
- ArgJ, Glutamate N-acetyltransferase (ornithine transacetylase) (COG1364; EC 2.3.1.1;EC 2.3.1.35): WS_RS01645 (WP_011138280.1, 396 aa)
- ArgB, N-acetylglutamate kinase (COG0548; EC 2.7.2.8): WS_RS10090 (WP_011139917.1, 284 aa)
- ArgC, N-acetyl-gamma-glutamylphosphate reductase (COG0002; EC 1.2.1.38): WS_RS09840 (WP_011139867.1, 337 aa)
- ArgD, Acetylornithine aminotransferase (COG0160; EC 2.6.1.11): WS_RS04100 (WP_011138762.1, 427 aa)
- ArgD, Acetylornithine aminotransferase (COG4992; EC 2.6.1.11;EC 2.6.1.17): WS_RS01485 (WP_041571683.1, 397 aa)
- ArgE, Acetylornithine deacetylase (COG0624; EC 3.5.1.16): WS_RS02875 (WP_011138520.1, 364 aa)
- CarA, Carbamoylphosphate synthase small subunit (COG0505; EC 6.3.5.5): WS_RS09660 (WP_011139832.1, 377 aa)
- CarB, Carbamoylphosphate synthase large subunit (COG0458; EC 6.3.5.5): WS_RS10120 (WP_011139923.1, 1089 aa)
- ArgF, Ornithine carbamoyltransferase (COG0078; EC 2.1.3.3): WS_RS08250 (WP_011139558.1, 307 aa)
- ArgG, Argininosuccinate synthase (COG0137; EC 6.3.4.5): WS_RS10195 (WP_011139938.1, 404 aa)
- ArgH, Argininosuccinate lyase (COG0165; EC 4.3.2.1): WS_RS05820 (WP_011139087.1, 462 aa)
